Organism: Xenopus tropicalis

Receptors in cell-cell communication lists:
1. alcam: listed by ConnectomeDB2025; inferred from the human pair; PMID 22983139
2. cntn1: listed by ConnectomeDB2025; inferred from the human pair; PMID 7595520
3. egfr: listed by ConnectomeDB2025; inferred from the human pair; PMID 22815787
4. erbb2: listed by ConnectomeDB2025; inferred from the human pair; PMID 22815787
5. erbb3: listed by ConnectomeDB2025; inferred from the human pair; PMID 22815787
6. fgfr1: listed by ConnectomeDB2025; inferred from the human pair; PMID 18222703
7. itga2b: listed by ConnectomeDB2025; inferred from the human pair; PMID 9396761
8. itga5: listed by ConnectomeDB2025; inferred from the human pair; PMID 10871287, 8557754, 9396761
9. itga9: listed by ConnectomeDB2025; inferred from the human pair; PMID 10871287
10. itgav: listed by ConnectomeDB2025; inferred from the human pair; PMID 10871287, 9396761
11. itgb1: listed by ConnectomeDB2025; inferred from the human pair; PMID 8557754, 9396761
12. itgb3: listed by ConnectomeDB2025; inferred from the human pair; PMID 9396761
13. [this ligand]: listed by ConnectomeDB2025; inferred from the human pair; PMID 22983139
14. nrp1: listed by ConnectomeDB2025; inferred from the human pair; PMID 12456642

Ligand: l1cam